Organism: Oryza sativa Kitaake
Source: MapMan bin assignment (PLAZA 5.0)

Polypeptide (5):
OsKitaake03g205300, OsKitaake03g205500, OsKitaake06g278100, OsKitaake08g185600, OsKitaake09g129200

Receptor (3):
OsKitaake01g420500, OsKitaake11g083600, OsKitaake12g222200

MapMan bin: Phytohormone action > signalling peptides > NCRP (non-cysteine-rich-peptide) category > CEP-peptide activity
Identifier: 11.10.1.3
Parent bin: Phytohormone action > signalling peptides > NCRP (non-cysteine-rich-peptide) category
Child terms with annotated genes: Phytohormone action > signalling peptides > NCRP (non-cysteine-rich-peptide) category > CEP-peptide activity > CEP-precursor polypeptide (5); Phytohormone action > signalling peptides > NCRP (non-cysteine-rich-peptide) category > CEP-peptide activity > CEP-peptide receptor (CEPR) (3)
